Pathway: Vancomycin resistance - Streptomyces galilaeus
KEGG pathway sgal01502
Organism: Streptomyces galilaeus (Prokaryotes > Bacteria > Actinomycetota > Streptomyces)
Derived from the reference map by orthology, which does not show that the pathway is active here.
Class: Human Diseases > Drug resistance: antimicrobial

Genes
CP966_05295: D-alanyl-D-alanine dipeptidase [K08641; EC 3.4.13.22]
CP966_25945: D-alanine--D-alanine ligase [K01921; EC 6.3.2.4]
alr (CP966_22105): alanine racemase [K01775; EC 5.1.1.1]
CP966_09275: UDP-N-acetylmuramoyl-tripeptide--D-alanyl-D-alanine ligase [K01929; EC 6.3.2.10]
CP966_09270: phospho-N-acetylmuramoyl-pentapeptide-transferase [K01000; EC 2.7.8.13]
murG (CP966_09255): undecaprenyldiphospho-muramoylpentapeptide beta-N-acetylglucosaminyltransferase [K02563; EC 2.4.1.227]
CP966_10130: hypothetical protein [K18353]
CP966_34745: endonuclease/exonuclease/phosphatase family protein [K18353]
